Pyridoxine 5'-phosphate biosynthesis in Halostreptopolyspora alba

Class: Cofactor biosynthesis. Proteins placed by automatic annotation (unreviewed entries).

Sub-pathway: pyridoxine 5'-phosphate from D-erythrose 4-phosphate
Step 3 of 5: phosphoserine transaminase (EC 2.6.1.52). Genes: serC (EFW17_14025, A0A3N0E8A4)
  O-phospho-L-serine + 2-oxoglutarate = 3-phosphooxypyruvate + L-glutamate [RHEA:14329]
  4-(phosphooxy)-L-threonine + 2-oxoglutarate = (R)-3-hydroxy-2-oxo-4-phosphooxybutanoate + L-glutamate [RHEA:16573]
